A KEGG organism pathway
Organism: Nematolebias whitei (Rio pearlfish) (Eukaryotes > Animals > Fishes > other Teleostei)
Projected from a reference pathway through KEGG orthologs, so not all of it need apply to this organism.

## Interactions and regulation (reference wiring, genes placed by orthology)
* 119410877 [SORBS1] binds flot1b group (flot1b, flot1a, 119410979 [FLOT], 119420615 [FLOT]).
* rapgef1b/119413739 [RAPGEF1] binds cbl/119420818 [CBL].
* rapgef1b/119413739 [RAPGEF1] activates rhoq.
* crkl/119419891 [CRK]/119411077 [CRK] activates rhoq.
* exoc7 binds rhoq.
* exoc7 acts indirectly on 119409395 [SLC2A4].
* 119409395 [SLC2A4] is linked to D-Glucose (relation type not given).
* trip10a/119422437 [TRIP10] binds rhoq.
* trip10a/119422437 [TRIP10] acts indirectly on 119409395 [SLC2A4].
* socs1a group (socs1a, socs2, socs3a, socs3b, socs4, 119422891 [SOCS1]) inhibits insra/insrb by dephosphorylation.
* insra/insrb activates 119411270 [SH2B], cbl/119420818 [CBL], shc1/shc2/shc3 and irs4b group (irs4b, irs2b, si:ch73-335l21.1, si:ch211-284e13.4, 119428803 [IRS2]) by phosphorylation.
* 119411270 [SH2B] activates and inhibits cbl/119420818 [CBL].
* irs4b group activates grb2b and pik3cd group (pik3cd, pik3r1, pik3r2, 119411526 [PIK3CA_B_D], 119407666 [PIK3CA_B_D], 119414520 [PIK3CA_B_D], zgc:158659, 119407692 [PIK3R1_2_3], 119413776 [PIK3R1_2_3], 119415016 [PIK3R1_2_3], 119430464 [PIK3R1_2_3]).
* pik3cd group activates prkcz/prkci, pdpk1b and the complex of rptor + mtor via Phosphatidylinositol-3,4,5-trisphosphate.
* prkcz/prkci indirectly activates 119409395 [SLC2A4].
* prkcz/prkci acts indirectly on srebf1.
* srebf1 indirectly activates acaca/acacb, fasn and gck group (gck, 119422610 [HK], 119423193 [HK], 119414075 [HK], 119420390 [HK], 119425956 [HK]).
* pdpk1b activates akt3b group (akt3b, akt3a, akt1, akt2) and rps6kb1a/rps6kb1b/119422732 [RPS6KB] by phosphorylation.
* pdpk1b activates prkcz/prkci by phosphorylation.
* akt3b group activates pde3b and the complex of rptor + mtor by phosphorylation.
* akt3b group inhibits foxo1a/119420149 [FOXO1], gsk3ba, badb and tsc2 by phosphorylation.
* akt3b group acts indirectly on ppp1caa group (ppp1caa, ppp1cab, ppp1cc, ppp1r3db, ppp1r3da, ppp1r3ca, ppp1r3aa, ppp1r3b, 119408360 [PPP1C], 119427307 [PPP1C], 119418592 [PPP1C], 119422538 [PPP1R3], 119413620 [PPP1R3], 119423889 [PPP1R3], 119429896 [PPP1R3]) and 119409395 [SLC2A4].
* gsk3ba inhibits gys1/gys2 by phosphorylation.
* gys1/gys2 activates Starch.
* foxo1a/119420149 [FOXO1] dissociates from ppargc1a.
* foxo1a/119420149 [FOXO1] induces expression of g6pc3 group (g6pc3, g6pc1a.2, g6pc1a.1, 119419131 [G6PC]), fbp2/fbp1a/119424748 [FBP] and pck2/pck1.
* ppp1caa group inhibits phkg2 group (phkg2, phkg1a, calm1b, calm3a, phka2, phkb, phka1a, 119426841 [CALM], 119427283 [CALM]) by dephosphorylation.
* ppp1caa group activates gys1/gys2 by dephosphorylation.
* phkg2 group activates pygl group (pygl, 119408060 [PYG], 119420589 [PYG], 119420901 [PYG]) by phosphorylation.
* pygl group inhibits Starch.
* pde3b inhibits 3',5'-Cyclic AMP.
* 3',5'-Cyclic AMP activates prkacaa group (prkacaa, prkacba, prkacab, prkacbb, prkar2aa, prkar1ab, 119415820 [PRKAR], 119420988 [PRKAR]).
* prkacaa group activates lipeb/lipea by phosphorylation.
* The complex of rptor + mtor activates rps6kb1a/rps6kb1b/119422732 [RPS6KB] by phosphorylation.
* The complex of rptor + mtor inhibits 119424793 [EIF4EBP1] by phosphorylation.
* 119424793 [EIF4EBP1] inhibits eif4e1c group (eif4e1c, eif4eb, eif4e2, 119408344 [EIF4E]).
* rps6kb1a/rps6kb1b/119422732 [RPS6KB] activates rps6.
* grb2b activates sos2/119422314 [SOS].
* sos2/119422314 [SOS] activates kras/119416207 [HRAS]/zgc:55558.
* kras/119416207 [HRAS]/zgc:55558 activates braf/raf1a/araf.
* braf/raf1a/araf activates map2k1/map2k2a by phosphorylation.
* map2k1/map2k2a activates mapk3/mapk1 by phosphorylation.
* mapk3/mapk1 activates mknk1/mknk2b and elk1 by phosphorylation.
* mknk1/mknk2b activates eif4e1c group by phosphorylation.
* shc1/shc2/shc3 activates grb2b.
* ptpn1 inhibits insra/insrb and irs4b group by dephosphorylation.
* inppl1b/inppl1a inhibits Phosphatidylinositol-3,4,5-trisphosphate.
* prkaa2 group (prkaa2, prkaa1, prkab1b, prkab2, prkab1a, prkag1, prkag3b, 119407484 [PRKAA], 119426468 [PRKAG], 119415073 [PRKAG]) inhibits acaca/acacb by phosphorylation.
* insb/ins/119419923 [INS] activates insra/insrb.
* mapk8a/mapk9/mapk10 inhibits irs4b group by phosphorylation.
* ikbkb inhibits irs4b group by phosphorylation.
* 119415214 [PTPRF] inhibits insra/insrb and irs4b group by dephosphorylation.
* 119415214 [PTPRF] acts indirectly on shc1/shc2/shc3.
* The complex of tsc2 + tsc1a/tsc1b inhibits rhebl1/rheb.
* rhebl1/rheb activates the complex of rptor + mtor.

## Genes
* insb (119409113): preproinsulin b [K04526]
* 119419923: insulin [K04526]
* ins (119420379): insulin [K04526]
* insra (119415203): insulin receptor a [K04527; EC 2.7.10.1]
* insrb (119430640): insulin receptor b [K04527; EC 2.7.10.1]
* si:ch73-335l21.1 (119409467): insulin receptor substrate 1-B [K16172]
* si:ch211-284e13.4 (119420295): insulin receptor substrate 1-B [K16172]
* irs4b (119408688): insulin receptor substrate 2-B [K07187]
* irs2b (119419666): insulin receptor substrate 2 [K07187]
* 119428803: insulin receptor substrate 2 isoform X1 [K07187]
* 119407692: phosphatidylinositol 3-kinase regulatory subunit beta [K02649]
* 119413776: phosphatidylinositol 3-kinase regulatory subunit alpha [K02649]
* pik3r1 (119424477): phosphatidylinositol 3-kinase regulatory subunit alpha isoform X1 [K02649]
* pik3r2 (119414965): phosphatidylinositol 3-kinase regulatory subunit beta [K02649]
* 119415016: phosphatidylinositol 3-kinase regulatory subunit gamma [K02649]
* 119430464: phosphatidylinositol 3-kinase regulatory subunit gamma [K02649]
* 119411526: phosphatidylinositol 4,5-bisphosphate 3-kinase catalytic subunit beta isoform [K00922; EC 2.7.1.153]
* pik3cd (119417035): phosphatidylinositol 4,5-bisphosphate 3-kinase catalytic subunit delta isoform isoform X1 [K00922; EC 2.7.1.153]
* 119407666: phosphatidylinositol 4,5-bisphosphate 3-kinase catalytic subunit alpha isoform [K00922; EC 2.7.1.153]
* 119414520: phosphatidylinositol 4,5-bisphosphate 3-kinase catalytic subunit alpha isoform [K00922; EC 2.7.1.153]
* zgc:158659 (119425611): phosphatidylinositol 4,5-bisphosphate 3-kinase catalytic subunit alpha isoform [K00922; EC 2.7.1.153]
* pdpk1b (119423421): 3-phosphoinositide-dependent protein kinase 1 [K06276; EC 2.7.11.1]
* akt3b (119422614): RAC-gamma serine/threonine-protein kinase [K04456; EC 2.7.11.1]
* akt3a (119418640): RAC-gamma serine/threonine-protein kinase [K04456; EC 2.7.11.1]
* akt1 (119427445): RAC-alpha serine/threonine-protein kinase [K04456; EC 2.7.11.1]
* akt2 (119410556): RAC-beta serine/threonine-protein kinase isoform X1 [K04456; EC 2.7.11.1]
* gsk3ba (119419662): glycogen synthase kinase-3 beta isoform X1 [K03083; EC 2.7.11.26]
* gys1 (119422208): glycogen [starch] synthase, muscle [K00693; EC 2.4.1.11]
* gys2 (119428589): glycogen [starch] synthase, liver [K00693; EC 2.4.1.11]
* ppp1caa (119421853): protein phosphatase 1, catalytic subunit, alpha isozyme a [K06269; EC 3.1.3.16]
* 119408360: serine/threonine-protein phosphatase PP1-beta catalytic subunit [K06269; EC 3.1.3.16]
* 119427307: serine/threonine-protein phosphatase PP1-beta catalytic subunit [K06269; EC 3.1.3.16]
* 119418592: serine/threonine-protein phosphatase PP1-beta catalytic subunit [K06269; EC 3.1.3.16]
* ppp1cab (119423989): protein phosphatase 1, catalytic subunit, alpha isozyme b [K06269; EC 3.1.3.16]
* ppp1cc (119414132): serine/threonine-protein phosphatase PP1-gamma catalytic subunit A [K06269; EC 3.1.3.16]
* ppp1r3db (119411756): protein phosphatase 1, regulatory subunit 3Db [K07189]
* ppp1r3da (119417049): protein phosphatase 1, regulatory subunit 3Da [K07189]
* 119422538: protein phosphatase 1 regulatory subunit 3C-like [K07189]
* ppp1r3ca (119413305): protein phosphatase 1, regulatory subunit 3Ca [K07189]
* 119413620: protein phosphatase 1 regulatory subunit 3C-like [K07189]
* 119423889: protein phosphatase 1 regulatory subunit 3C-like [K07189]
* ppp1r3aa (119428057): uncharacterized protein ppp1r3aa [K07189]
* ppp1r3b (119425177): protein phosphatase 1 regulatory subunit 3B isoform X1 [K07189]
* 119429896: protein phosphatase 1 regulatory subunit 3E [K07189]
* phkg2 (119423417): phosphorylase b kinase gamma catalytic chain, liver/testis isoform [K00871; EC 2.7.11.19]
* phkg1a (119410594): phosphorylase kinase, gamma 1a (muscle) [K00871; EC 2.7.11.19]
* phka2 (119422858): phosphorylase b kinase regulatory subunit alpha, liver isoform [K07190]
* phkb (119426570): phosphorylase b kinase regulatory subunit beta [K07190]
* phka1a (119408669): phosphorylase b kinase regulatory subunit alpha, skeletal muscle isoform [K07190]
* 119426841: calmodulin-like protein 4 [K02183]
* 119427283: calmodulin-1 [K02183]
* calm1b (119418447): calmodulin-1b [K02183]
* calm3a (119410622): calmodulin 3a (phosphorylase kinase, delta) [K02183]
* 119408060: glycogen phosphorylase, muscle form [K00688; EC 2.4.1.1]
* pygl (119427040): glycogen phosphorylase, liver form [K00688; EC 2.4.1.1]
* 119420589: glycogen phosphorylase, muscle form [K00688; EC 2.4.1.1]
* 119420901: glycogen phosphorylase, muscle form [K00688; EC 2.4.1.1]
* pde3b (119425196): cGMP-inhibited 3',5'-cyclic phosphodiesterase B [K13296; EC 3.1.4.17]
* prkacaa (119421717): protein kinase, cAMP-dependent, catalytic, alpha, genome duplicate a [K04345; EC 2.7.11.11]
* prkacba (119407776): protein kinase, cAMP-dependent, catalytic, beta a isoform X1 [K04345; EC 2.7.11.11]
* prkacab (119422780): cAMP-dependent protein kinase catalytic subunit alpha [K04345; EC 2.7.11.11]
* prkacbb (119415051): protein kinase, cAMP-dependent, catalytic, beta b [K04345; EC 2.7.11.11]
* 119415820: cAMP-dependent protein kinase type II-beta regulatory subunit [K04739]
* 119420988: cAMP-dependent protein kinase type I-beta regulatory subunit [K04739]
* prkar2aa (119417704): protein kinase, cAMP-dependent, regulatory, type II, alpha A [K04739]
* prkar1ab (119423926): protein kinase, cAMP-dependent, regulatory, type I, alpha (tissue specific extinguisher 1) b [K04739]
* lipeb (119409953): hormone-sensitive lipase [K07188; EC 3.1.1.79]
* lipea (119425963): lipase, hormone-sensitive a [K07188; EC 3.1.1.79]
* prkcz (119417777): protein kinase C zeta type [K18952; EC 2.7.11.13]
* prkci (119415200): protein kinase C iota type [K06069; EC 2.7.11.13]
* 119409395: LOW QUALITY PROTEIN: solute carrier family 2, facilitated glucose transporter member 4-like [K07191]
* flot1b (119409342): flotillin-1b [K07192]
* 119410979: flotillin-2 [K07192]
* 119420615: flotillin-2a isoform X1 [K07192]
* flot1a (119425843): flotillin-1a [K07192]
* 119411270: SH2B adapter protein 2 [K07193]
* 119410877: sorbin and SH3 domain-containing protein 1 isoform X1 [K06086]
* cbl (119411219): E3 ubiquitin-protein ligase CBL [K04707; EC 2.3.2.27]
* 119420818: E3 ubiquitin-protein ligase CBL [K04707; EC 2.3.2.27]
* crkl (119424345): crk-like protein [K04438]
* 119419891: adapter molecule crk-like [K04438]
* 119411077: adapter molecule crk [K04438]
* 119413739: rap guanine nucleotide exchange factor 1-like [K06277]
* rapgef1b (119424703): rap guanine nucleotide exchange factor 1b [K06277]
* rhoq (119410704): rho-related GTP-binding protein RhoQ [K07194]
* exoc7 (119423866): exocyst complex component 7 isoform X1 [K07195]
* trip10a (119421748): cdc42-interacting protein 4 homolog isoform X1 [K07196]
* 119422437: cdc42-interacting protein 4 homolog [K07196]
* srebf1 (119421595): sterol regulatory element-binding protein 1 [K07197]
* acaca (119420641): acetyl-CoA carboxylase 1 [K11262; EC 6.4.1.2, 6.3.4.14, 2.1.3.15]
* acacb (119413964): acetyl-CoA carboxylase [K01946; EC 6.4.1.2, 6.3.4.14, 2.1.3.15]
* fasn (119424080): fatty acid synthase [K00665; EC 2.3.1.85]
* 119422610: hexokinase-1 [K00844; EC 2.7.1.1]
* 119423193: hexokinase-1 [K00844; EC 2.7.1.1]
* 119414075: hexokinase-2 [K00844; EC 2.7.1.1]
* 119420390: hexokinase-2-like [K00844; EC 2.7.1.1]
* 119425956: LOW QUALITY PROTEIN: hexokinase HKDC1-like [K00844; EC 2.7.1.1]
* gck (119413856): hexokinase-4 [K12407; EC 2.7.1.2]
* prkaa2 (119430746): 5'-AMP-activated protein kinase catalytic subunit alpha-2 [K07198; EC 2.7.11.31]
* 119407484: 5'-AMP-activated protein kinase catalytic subunit alpha-2-like [K07198; EC 2.7.11.31]
* prkaa1 (119424490): 5'-AMP-activated protein kinase catalytic subunit alpha-1 [K07198; EC 2.7.11.31]
* prkab1b (119414094): 5'-AMP-activated protein kinase subunit beta-1b [K07199]
* prkab2 (119414596): 5'-AMP-activated protein kinase subunit beta-2 [K07199]
* prkab1a (119424914): 5'-AMP-activated protein kinase subunit beta-1a [K07199]
* 119426468: 5'-AMP-activated protein kinase subunit gamma-2 [K07200]
* prkag1 (119412557): 5'-AMP-activated protein kinase subunit gamma-1 isoform X1 [K07200]
* prkag3b (119418910): 5'-AMP-activated protein kinase subunit gamma-3b isoform X1 [K07200]
* 119415073: 5'-AMP-activated protein kinase subunit gamma-1 [K07200]
* 119420149: forkhead box protein O1-B-like [K07201]
* foxo1a (119410967): forkhead box protein O1-A [K07201]
* ppargc1a (119409068): peroxisome proliferator-activated receptor gamma coactivator 1-alpha isoform X1 [K07202]
* g6pc3 (119423796): glucose-6-phosphatase 3 [K01084; EC 3.1.3.9]
* 119419131: glucose-6-phosphatase 2-like [K01084; EC 3.1.3.9]
* g6pc1a.2 (119424092): glucose-6-phosphatase catalytic subunit 1 [K01084; EC 3.1.3.9]
* g6pc1a.1 (119424093): glucose-6-phosphatase a, catalytic subunit, tandem duplicate 1 [K01084; EC 3.1.3.9]
* fbp2 (119413124): fructose-1,6-bisphosphatase isozyme 2 [K03841; EC 3.1.3.11]
* fbp1a (119413125): fructose-1,6-bisphosphatase 1a [K03841; EC 3.1.3.11]
* 119424748: fructose-1,6-bisphosphatase 1 [K03841; EC 3.1.3.11]
* pck2 (119426665): phosphoenolpyruvate carboxykinase [GTP], mitochondrial isoform X1 [K01596; EC 4.1.1.32]
* pck1 (119412717): phosphoenolpyruvate carboxykinase, cytosolic [GTP] [K01596; EC 4.1.1.32]
* mtor (119417726): serine/threonine-protein kinase mTOR [K07203; EC 2.7.11.1]
* rptor (119422283): regulatory-associated protein of mTOR isoform X1 [K07204]
* 119422732: ribosomal protein S6 kinase beta-2 [K04688; EC 2.7.11.1]
* rps6kb1a (119420216): ribosomal protein S6 kinase beta-1 [K04688; EC 2.7.11.1]
* rps6kb1b (119411127): ribosomal protein S6 kinase beta-1 [K04688; EC 2.7.11.1]
* rps6 (119408076): 40S ribosomal protein S6 [K02991]
* 119424793: eukaryotic translation initiation factor 4E-binding protein 2 [K07205]
* 119408344: eukaryotic translation initiation factor 4E-1A [K03259]
* eif4e1c (119418451): eukaryotic translation initiation factor 4E family member 1c [K03259]
* eif4eb (119427603): eukaryotic translation initiation factor 4eb [K03259]
* eif4e2 (119414590): eukaryotic translation initiation factor 4E type 2 isoform X1 [K03259]
* tsc1a (119413737): TSC complex subunit 1a [K07206]
* tsc1b (119424924): TSC complex subunit 1b [K07206]
* tsc2 (119422323): tuberin [K07207]
* rhebl1 (119412556): ras homolog, mTORC1 binding like 1 [K07208]
* rheb (119414746): GTP-binding protein Rheb [K07208]
* badb (119416821): BCL2 associated agonist of cell death b [K02158]
* shc1 (119409401): SHC-transforming protein 1 [K06279]
* shc2 (119407858): SHC-transforming protein 2 [K17447]
* shc3 (119424705): SHC-transforming protein 3 [K17448]
* grb2b (119421558): growth factor receptor-bound protein 2b [K04364]
* 119422314: son of sevenless homolog 1 isoform X1 [K03099]
* sos2 (119427032): son of sevenless homolog 2 [K03099]
* 119416207: GTPase HRas [K02833]
* kras (119416248): GTPase KRas isoform X1 [K07827]
* zgc:55558 (119421583): zgc:55558 [K07827]
* araf (119412941): serine/threonine-protein kinase A-Raf [K08845; EC 2.7.11.1]
* braf (119428176): serine/threonine-protein kinase B-raf [K04365; EC 2.7.11.1]
* raf1a (119417510): raf-1 proto-oncogene, serine/threonine kinase a isoform X1 [K04366; EC 2.7.11.1]
* map2k1 (119416306): dual specificity mitogen-activated protein kinase kinase 1 [K04368; EC 2.7.12.2]
* map2k2a (119407953): dual specificity mitogen-activated protein kinase kinase 2a [K04369; EC 2.7.12.2]
* mapk3 (119421578): mitogen-activated protein kinase 3 isoform X1 [K04371; EC 2.7.11.24]
* mapk1 (119413751): mitogen-activated protein kinase 1 [K04371; EC 2.7.11.24]
* mknk1 (119407913): MAP kinase-interacting serine/threonine-protein kinase 1 [K04372; EC 2.7.11.1]
* mknk2b (119430554): MAP kinase-interacting serine/threonine-protein kinase 2b [K04372; EC 2.7.11.1]
* elk1 (119417797): ETS domain-containing protein Elk-1 [K04375]
* socs1a (119422160): suppressor of cytokine signaling 1a [K04694]
* 119422891: suppressor of cytokine signaling 1-like [K04694]
* socs2 (119428421): suppressor of cytokine signaling 2 [K04695]
* socs3a (119421001): suppressor of cytokine signaling 3a [K04696]
* socs3b (119423749): suppressor of cytokine signaling 3b [K04696]
* socs4 (119430261): suppressor of cytokine signaling 4 [K04697]
* ptpn1 (119417488): tyrosine-protein phosphatase non-receptor type 1 [K05696; EC 3.1.3.48]
* 119415214: receptor-type tyrosine-protein phosphatase F [K05695; EC 3.1.3.48]
* mapk8a (119412019): mitogen-activated protein kinase 8 [K04440; EC 2.7.11.24]
* mapk9 (119408491): mitogen-activated protein kinase 9 isoform X1 [K04440; EC 2.7.11.24]
* mapk10 (119424857): mitogen-activated protein kinase 10 isoform X1 [K04440; EC 2.7.11.24]
* ikbkb (119413028): inhibitor of nuclear factor kappa-B kinase subunit beta [K07209; EC 2.7.11.10]
* inppl1b (119408899): inositol polyphosphate phosphatase-like 1b [K15909; EC 3.1.3.86]
* inppl1a (119411108): phosphatidylinositol 3,4,5-trisphosphate 5-phosphatase 2A [K15909; EC 3.1.3.86]

## Compounds on the reference map, across all species
D-Glucose; Starch; 3',5'-Cyclic AMP; Phosphatidylinositol-3,4,5-trisphosphate

The pathway described above: Insulin signaling pathway - Nematolebias whitei (Rio pearlfish)
KEGG pathway nwh04910
Class: Organismal Systems > Endocrine system

Insulin binding to its receptor results in the tyrosine phosphorylation of insulin receptor substrates (IRS) by the insulin receptor tyrosine kinase (INSR). This allows association of IRSs with the regulatory subunit of phosphoinositide 3-kinase (PI3K). PI3K activates 3-phosphoinositide-dependent protein kinase 1 (PDK1), which activates Akt, a serine kinase. Akt in turn deactivates glycogen synthase kinase 3 (GSK-3), leading to activation of glycogen synthase (GYS) and thus glycogen synthesis. Activation of Akt also results in the translocation of GLUT4 vesicles from their intracellular pool to the plasma membrane, where they allow uptake of glucose into the cell. Akt also leads to mTOR-mediated activation of protein synthesis by eIF4 and p70S6K. The translocation of GLUT4 protein is also elicited through the CAP/Cbl/TC10 pathway, once Cbl is phosphorylated by INSR. Other signal transduction proteins interact with IRS including GRB2. GRB2 is part of the cascade including SOS, RAS, RAF and MEK that leads to activation of mitogen-activated protein kinase (MAPK) and mitogenic responses in the form of gene transcription. SHC is another substrate of INSR. When tyrosine phosphorylated, SHC associates with GRB2 and can thus activate the RAS/MAPK pathway independently of IRS-1.

## Related pathways
* Glycolysis / Gluconeogenesis; Fatty acid biosynthesis; Starch and sucrose metabolism; MAPK signaling pathway; Phosphatidylinositol signaling system; Apoptosis
